Folate polyglutamylation II

Organism: Musa acuminata
Source: Plant Reactome R-MAC-1119484; GO: tetrahydrofolylpolyglutamate biosynthetic process (GO:0046901)

Inferred computationally, by protein orthology, from the curated rice pathway; names of forms and residue numbers follow that pathway's proteins.

Part of: Cofactor biosyntheses

Steps in order:

Reaction 1: Folatepolyglutamate(n)
Inputs: a folylpolyglutamate(n+1)
Outputs: L-Glu + a folylpolyglutamate(n)
Location: cytosol
Catalyst: Ma06_g33450, gamma-glutamyl-peptidase activity (EC 3.4.19.9)
Where:
  L-Glu = L-glutamate(1-)
Next: step 2

Reaction 2: a folylpolyglutamate(n)+L-glutamate+ATP->a folylpolyglutamate(n+1)+phosphate+ADP
Inputs: a folylpolyglutamate(n) + L-Glu + ATP
Outputs: a folylpolyglutamate(n+1) + Pi + ADP
Location: cytosol
Catalyst: Homologues of folylpolyglutamate synthetase (LOC_OS10G35940.1), tetrahydrofolylpolyglutamate synthase activity (EC 6.3.2.17)
Where:
  Homologues of folylpolyglutamate synthetase (LOC_OS10G35940.1) = any of Ma06_g35910, Ma09_g03530
Next: step 1

Participating genes (3): Ma06_g33450, Ma06_g35910, Ma09_g03530